A KEGG organism pathway
Organism: Grus americana (Whooping crane) (Eukaryotes > Animals > Birds > other Neoaves)
Projected from a reference pathway through KEGG orthologs, so not all of it need apply to this organism.
Only part of this genome's gene assignments is listed here.

Interactions and regulation (reference wiring, genes placed by orthology):
  Key: -> activation, -| inhibition, => induced expression, =| repressed expression, --- binding, -+- dissociation, ..> indirect effect, -/- lost interaction, ... state change.
  SEC13/SEC31A/SEC31B --- SEC23B group (SEC23B, SEC23A, SEC24D, SEC24B, SEC24C, SEC24A); SAR1A/SAR1B
  PREB -> SAR1A/SAR1B
  ERO1A -> P4HB group (P4HB, PDIA4, PDIA6, ERP29, TXNDC5)
  BCAP31 --- the complex of SSR1/SSR2/SSR4 + SEC61A2 group (SEC61A2, SEC61A1, SEC61B, SEC61G)
  UBXN4/NSFL1C --- VCP
  NPLOC4 --- VCP; UFD1
  EIF2AK3 phosphorylates EIF2S1
  EIF2AK3 -> NFE2L2
  EIF2S1 -> ATF4
  WFS1 -| ATF6
  ERN2/ERN1 -> TRAF2; XBP1
  TRAF2 -> MAP3K5
  MAP3K5 -> MAP2K7
  MAP2K7 -> MAPK10/MAPK8/MAPK9
  BCL2 -| BAK1
  BAK1 -> CAPN1/CAPN11/129204225 [CAPN2]

Genes:
  OST4 (129204322): dolichyl-diphosphooligosaccharide---protein glycosyltransferase subunit 4 [K00730]
  MAN1C1 (129195753): mannosyl-oligosaccharide alpha-1,2-mannosidase [K01230; EC 3.2.1.113]
  MAN1A2 (129201965): mannosyl-oligosaccharide alpha-1,2-mannosidase [K01230; EC 3.2.1.113]
  MAN1A1 (129204152): mannosyl-oligosaccharide alpha-1,2-mannosidase [K01230; EC 3.2.1.113]
  CAPN1 (129198759): calpain-1 [K01367; EC 3.4.22.52]
  CAPN11 (129204479): calpain-1 [K01367; EC 3.4.22.52]
  BCL2 (129203327): apoptosis regulator Bcl-2 [K02161]
  SKP1 (129212595): S-phase kinase-associated protein 1 [K03094]
  TRAF2 (129215339): TNF receptor-associated factor 2 [K03173; EC 2.3.2.27]
  EIF2S1 (129206600): translation initiation factor 2 subunit 1 [K03237]
  HSPA8 (129196118): heat shock 70kDa protein 1/6/8 [K03283]
  CUL1 (129203392): cullin 1 [K03347]
  129204225: calpain-2 [K03853; EC 3.4.22.53]
  RBX1 (129200916): E3 ubiquitin-protein ligase RBX1 [K03868; EC 2.3.2.32]
  ATF4 (129196667): cyclic AMP-dependent transcription factor ATF-4 [K04374]
  MAP3K5 (129204119): mitogen-activated protein kinase kinase kinase 5 [K04426; EC 2.7.11.25]
  MAP2K7 (129198474): mitogen-activated protein kinase kinase 7 [K04431; EC 2.7.12.2]
  MAPK10 (129205724): mitogen-activated protein kinase 8/9/10 (c-Jun N-terminal kinase) [K04440; EC 2.7.11.24]
  MAPK8 (129208758): mitogen-activated protein kinase 8/9/10 (c-Jun N-terminal kinase) [K04440; EC 2.7.11.24]
  MAPK9 (129212653): mitogen-activated protein kinase 8/9/10 (c-Jun N-terminal kinase) [K04440; EC 2.7.11.24]
  UBQLN4 (129197662): ubiquilin [K04523]
  UBQLN1 (129199211): ubiquilin [K04523]
  UBE2J2 (129215741): ubiquitin-conjugating enzyme E2 J2 [K04554; EC 2.3.2.23]
  UBE2G2 (129209835): ubiquitin-conjugating enzyme E2 G2 [K04555; EC 2.3.2.23]
  SSR4 (129198957): translocon-associated protein subunit delta [K04571]
  NFE2L2 (129207915): nuclear factor erythroid 2-related factor 2 [K05638]
  UBE2D3 (129206478): ubiquitin-conjugating enzyme E2 D [K06689; EC 2.3.2.23]
  UBE2D1 (129209053): ubiquitin-conjugating enzyme E2 D [K06689; EC 2.3.2.23]
  UBE2D2 (129213018): ubiquitin-conjugating enzyme E2 D [K06689; EC 2.3.2.23]
  STT3A (129196177): dolichyl-diphosphooligosaccharide---protein glycosyltransferase [K07151; EC 2.4.99.18]
  STT3B (129202588): dolichyl-diphosphooligosaccharide---protein glycosyltransferase [K07151; EC 2.4.99.18]
  SEC61G (129203071): protein transport protein SEC61 subunit gamma and related proteins [K07342]
  MBTPS2 (129205781): S2P endopeptidase [K07765; EC 3.4.24.85]
  SAR1A (129208508): GTP-binding protein SAR1 [K07953; EC 3.6.5.-]
  SAR1B (129212677): GTP-binding protein SAR1 [K07953; EC 3.6.5.-]
  PDIA3 (129210798): protein disulfide-isomerase A3 [K08056; EC 5.3.4.1]
  CALR3 (129197453): calreticulin [K08057]
  CALR (129198603): calreticulin [K08057]
  MBTPS1 (129212178): membrane-bound transcription factor site-1 protease [K08653; EC 3.4.21.112]
  ERN2 (129213171): serine/threonine-protein kinase/endoribonuclease IRE1 [K08852; EC 2.7.11.1, 3.1.26.-]
  ERN1 (129214756): serine/threonine-protein kinase/endoribonuclease IRE1 [K08852; EC 2.7.11.1, 3.1.26.-]
  EIF2AK3 (129206011): eukaryotic translation initiation factor 2-alpha kinase 3 [K08860; EC 2.7.11.1]
  XBP1 (129213694): X box-binding protein 1 [K09027]
  ATF6 (129209270): cyclic AMP-dependent transcription factor ATF-6 alpha [K09054]
  SEC61B (129202664): protein transport protein SEC61 subunit beta [K09481]
  HYOU1 (129196131): hypoxia up-regulated 1 [K09486]
  HSP90B1 (129212035): heat shock protein 90kDa beta [K09487]
  HSPA5 (129215415): endoplasmic reticulum chaperone BiP [K09490; EC 5.6.1.10]
  129197777: DnaJ homolog subfamily A member 1 [K09502]
  DNAJA1 (129199397): DnaJ homolog subfamily A member 1 [K09502]
  DNAJA2 (129212290): DnaJ homolog subfamily A member 2 [K09503]
  DNAJB1 (129198550): DnaJ homolog subfamily B member 1 [K09507]
  DNAJB2 (129208124): DnaJ homolog subfamily B member 2 [K09508]
  DNAJB11 (129209901): DnaJ homolog subfamily B member 11 [K09517]
  DNAJC1 (129202994): DnaJ homolog subfamily C member 1 [K09521]
  DNAJC3 (129207152): DnaJ homolog subfamily C member 3 [K09523]
  DNAJC5B (129203286): DnaJ homolog subfamily C member 5 [K09525]
  DNAJC5G (129204391): DnaJ homolog subfamily C member 5 [K09525]
  DNAJC5 (129214134): DnaJ homolog subfamily C member 5 [K09525]
  DNAJC10 (129207896): DnaJ homolog subfamily C member 10 [K09530; EC 1.8.4.-]
  SEC63 (129204242): translocation protein SEC63 [K09540]
  CRYAA (129201447): crystallin, alpha A [K09541]
  CRYAB (129196201): crystallin, alpha B [K09542]
  BAG1 (129202916): BCL2-associated athanogene 1 [K09555]
  BAG2 (129205431): BCL2-associated athanogene 2 [K09556]
  STUB1 (129213471): STIP1 homology and U-box containing protein 1 [K09561; EC 2.3.2.27]
  P4HB (129214776): protein disulfide-isomerase A1 [K09580; EC 5.3.4.1]
  PDIA4 (129202220): protein disulfide-isomerase A4 [K09582; EC 5.3.4.1]
  PDIA6 (129204865): protein disulfide-isomerase A6 [K09584; EC 5.3.4.1]
  ERP29 (129213894): endoplasmic reticulum protein 29 [K09586]
  LMAN1 (129199095): lectin, mannose-binding 1 [K10080]
  LMAN2 (129212915): lectin, mannose-binding 2 [K10082]
  EDEM1 (129211160): ER degradation enhancer, mannosidase alpha-like 1 [K10084]
  EDEM2 (129214256): ER degradation enhancer, mannosidase alpha-like 2 [K10085]
  EDEM3 (129209231): ER degradation enhancer, mannosidase alpha-like 3 [K10086]
  FBXO2 (129215814): F-box protein 2 [K10099]
  FBXO44 (129215815): F-box protein 6 [K10100]
  UBE2G1 (129215118): ubiquitin-conjugating enzyme E2 G1 [K10575; EC 2.3.2.23]
  UBE2J1 (129203931): ubiquitin-conjugating enzyme E2 J1 [K10578; EC 2.3.2.23]
  UBE4B (129215750): ubiquitin conjugation factor E4 B [K10597; EC 2.3.2.27]
  SYVN1 (129198709): E3 ubiquitin-protein ligase synoviolin [K10601; EC 2.3.2.27]
  AMFR (129212273): E3 ubiquitin-protein ligase AMFR [K10636; EC 2.3.2.36]
  MARCHF6 (129202261): E3 ubiquitin-protein ligase MARCH6 [K10661; EC 2.3.2.27]
  RNF185 (129213962): E3 ubiquitin-protein ligase RNF5/185 [K10666; EC 2.3.2.27]
  RAD23A (129198567): UV excision repair protein RAD23 [K10839]
  RAD23B (129199210): UV excision repair protein RAD23 [K10839]
  ERO1A (129207370): ERO1-like protein alpha [K10950; EC 1.8.4.-]
  SEC61A2 (129210731): protein transport protein SEC61 subunit alpha [K10956]
  SEC61A1 (129211324): protein transport protein SEC61 subunit alpha [K10956]
  DERL1 (129202666): Derlin-1 [K11519]
  UGGT1 (129210319): UDP-glucose:glycoprotein glucosyltransferase [K11718; EC 2.4.1.-]
  UGGT2 (129214061): UDP-glucose:glycoprotein glucosyltransferase [K11718; EC 2.4.1.-]
  ATXN3 (129206971): ataxin-3 [K11863; EC 3.4.22.-]
  SEC62 (129210050): translocation protein SEC62 [K12275]
  RPN1 (129211340): dolichyl-diphosphooligosaccharide---protein glycosyltransferase subunit 1 (ribophorin I) [K12666]
  RPN2 (129214045): dolichyl-diphosphooligosaccharide---protein glycosyltransferase subunit 2 (ribophorin II) [K12667]
  DAD1 (129195359): dolichyl-diphosphooligosaccharide---protein glycosyltransferase subunit DAD1/OST2 [K12668]
  DDOST (129215948): dolichyl-diphosphooligosaccharide---protein glycosyltransferase subunit DDOST/WBP1 [K12670]
  SSR1 (129203129): translocon-associated protein subunit alpha [K13249]
  SSR2 (129197828): translocon-associated protein subunit beta [K13250]
  VCP (129199207): transitional endoplasmic reticulum ATPase [K13525]
  YOD1 (129196309): ubiquitin thioesterase OTU1 [K13719; EC 3.1.2.-]
  TXNDC5 (129202836): thioredoxin domain-containing protein 5 [K13984; EC 5.3.4.1]
  129213643: Derlin-2/3 [K13989]
  DERL2 (129215188): Derlin-2/3 [K13989]
  RRBP1 (129205400): ribosome-binding protein 1 [K14000]
  SIL1 (129212780): nucleotide exchange factor SIL1 [K14001]
  PREB (129204317): prolactin regulatory element-binding protein [K14003]
  SEC13 (129211171): protein transport protein SEC13 [K14004]
  SEC31A (129205676): protein transport protein SEC31 [K14005]
  SEC31B (129208551): protein transport protein SEC31 [K14005]
  SEC23B (129205299): protein transport protein SEC23 [K14006]
  SEC23A (129207505): protein transport protein SEC23 [K14006]
  SEC24D (129205503): protein transport protein SEC24 [K14007]
  SEC24B (129206002): protein transport protein SEC24 [K14007]
  SEC24C (129208478): protein transport protein SEC24 [K14007]
  SEC24A (129212597): protein transport protein SEC24 [K14007]
  ERLEC1 (129204434): endoplasmic reticulum lectin 1 [K14008]
  BCAP31 (129198946): B-cell receptor-associated protein 31 [K14009]
  TRAM1 (129202338): translocating chain-associated membrane protein 1 [K14010]
  NSFL1C (129214100): UBX domain-containing protein 1 [K14012]
  NPLOC4 (129214517): nuclear protein localization protein 4 [K14015]
  UFD1 (129213574): ubiquitin fusion degradation protein 1 [K14016]
  PLAA (129199221): phospholipase A-2-activating protein [K14018]
  WFS1 (129206290): wolfamin [K14020]
  BAK1 (129196349): Bcl-2 homologous antagonist/killer [K14021]
  SEL1L (129206687): SEL1 protein [K14026]
  HERPUD1 (129212188): homocysteine-responsive endoplasmic reticulum-resident ubiquitin-like domain member 1 protein [K14027]
  TUSC3 (129206352): dolichyl-diphosphooligosaccharide---protein glycosyltransferase subunit MAGT1/TUSC3 [K19478]
  MAGT1 (129211801): dolichyl-diphosphooligosaccharide---protein glycosyltransferase subunit MAGT1/TUSC3 [K19478]
  MAN1B1 (129215351): endoplasmic reticulum Man9GlcNAc2 1,2-alpha-mannosidase [K23741; EC 3.2.1.209]
  UBXN4 (129207984): UBX domain-containing protein 1/4 [K24348]
  OSTC (129206038): oligosaccharyltransferase complex subunit OSTC [K26501]
  TMEM258 (129207390): transmembrane protein 258 [K26502]

Name of this pathway: Protein processing in endoplasmic reticulum - Grus americana (Whooping crane)
KEGG pathway game04141
Class: Genetic Information Processing > Folding, sorting and degradation
